A KEGG organism pathway
Organism: Micropruina glycogenica (Prokaryotes > Bacteria > Actinomycetota > Micropruina)
Derived from the reference map by orthology, which does not show that the pathway is active here.

Reactions:
beta-D-Glucuronoside => D-Glucuronate. H2O + beta-D-Glucuronoside <=> D-Glucuronate + Alcohol (R01478, EC 3.2.1.31). Catalysed by beta-glucuronidase: uidA (MPLG2_3155).
D-Glucuronolactone <=> D-Glucarate. D-Glucuronolactone + NAD+ + 2 H2O <=> D-Glucarate + NADH + H+ (R02957, EC 1.2.1.3). Catalysed by aldehyde dehydrogenase (NAD+): dhaS (MPLG2_0028).
2,5-Dioxopentanoate <=> 2-Oxoglutarate. 2,5-Dioxopentanoate + NADP+ + H2O <=> 2-Oxoglutarate + NADPH + H+ (R00264, EC 1.2.1.3). Catalysed by aldehyde dehydrogenase (NAD+): dhaS.
D-Galactarate <=> 5-Dehydro-4-deoxy-D-glucarate. D-Galactarate <=> 5-Dehydro-4-deoxy-D-glucarate + H2O (R05608, EC 4.2.1.42). Catalysed by L-talarate/galactarate dehydratase: MPLG2_3242.

Name of this pathway: Ascorbate and aldarate metabolism - Micropruina glycogenica
KEGG pathway mgg00053
Class: Metabolism > Carbohydrate metabolism
